Pathway: O-Antigen nucleotide sugar biosynthesis - Thiohalobacter sp. COW1
KEGG pathway thic00541
Organism: Thiohalobacter sp. COW1 (Prokaryotes > Bacteria > other Gammaproteobacteria > Thiohalobacter)
Derived from the reference map by orthology, which does not show that the pathway is active here.
Only part of this genome's gene assignments is listed here.
Class: Metabolism > Glycan biosynthesis and metabolism

[CMP-KDO biosynthesis, ribulose-5P => CMP-KDO (module M00063, complete in this genome)]
(1) D-Ribulose 5-phosphate <=> D-Arabinose 5-phosphate. D-Arabinose 5-phosphate <=> D-Ribulose 5-phosphate (R01530, EC 5.3.1.13). Catalysed by arabinose-5-phosphate isomerase: kdsD (TspCOW1_16330).
(2) D-Arabinose 5-phosphate => 3-Deoxy-D-manno-octulosonate 8-phosphate. 3-Deoxy-D-manno-octulosonate 8-phosphate + Orthophosphate <=> Phosphoenolpyruvate + D-Arabinose 5-phosphate + H2O (R03254, EC 2.5.1.55). Catalysed by 2-dehydro-3-deoxyphosphooctonate aldolase (KDO 8-P synthase): kdsA (TspCOW1_05970).
(3) 3-Deoxy-D-manno-octulosonate 8-phosphate => 3-Deoxy-D-manno-octulosonate. 3-Deoxy-D-manno-octulosonate 8-phosphate + H2O <=> 3-Deoxy-D-manno-octulosonate + Orthophosphate (R03350, EC 3.1.3.45). Catalysed by 3-deoxy-D-manno-octulosonate 8-phosphate phosphatase (KDO 8-P phosphatase): kdsC (TspCOW1_16340).
(4) 3-Deoxy-D-manno-octulosonate => CMP-3-deoxy-D-manno-octulosonate. CTP + 3-Deoxy-D-manno-octulosonate <=> Diphosphate + CMP-3-deoxy-D-manno-octulosonate (R03351, EC 2.7.7.38). Catalysed by 3-deoxy-manno-octulosonate cytidylyltransferase (CMP-KDO synthetase): kdsB (TspCOW1_08400).

[dTDP-L-Rha biosynthesis, Glc-1P => dTDP-L-Rha (module M00793, complete in this genome)]
(1) D-Glucose 1-phosphate => dTDP-glucose. dTTP + D-Glucose 1-phosphate <=> Diphosphate + dTDP-glucose (R02328, EC 2.7.7.24). Catalysed by glucose-1-phosphate thymidylyltransferase: rmlA (TspCOW1_21230).
(2) dTDP-glucose => dTDP-4-oxo-6-deoxy-D-glucose. dTDP-glucose <=> dTDP-4-oxo-6-deoxy-D-glucose + H2O (R06513, EC 4.2.1.46). Catalysed by dTDP-glucose 4,6-dehydratase: TspCOW1_21200.
(3) dTDP-4-oxo-6-deoxy-D-glucose <=> dTDP-4-dehydro-beta-L-rhamnose (R06514, EC 5.1.3.13). Catalysed by dTDP-4-dehydrorhamnose 3,5-epimerase: rfbC (TspCOW1_21220).
(4) dTDP-4-dehydro-beta-L-rhamnose => dTDP-L-rhamnose. dTDP-L-rhamnose + NADP+ <=> dTDP-4-dehydro-beta-L-rhamnose + NADPH + H+ (R02777, EC 1.1.1.133). Catalysed by dTDP-4-dehydrorhamnose reductase: rfbD (TspCOW1_21210).

[GDP-L-Fuc biosynthesis, GDP-Man => GDP-L-Fuc (module M01016, complete in this genome)]
(1) GDP-mannose => GDP-4-dehydro-6-deoxy-D-mannose. GDP-mannose <=> GDP-4-dehydro-6-deoxy-D-mannose + H2O (R00888, EC 4.2.1.47). Catalysed by GDPmannose 4,6-dehydratase: gmd (TspCOW1_20980).
(2) GDP-4-dehydro-6-deoxy-D-mannose => GDP-L-fucose. GDP-L-fucose + NADP+ <=> GDP-4-dehydro-6-deoxy-D-mannose + NADPH + H+ (R05692, EC 1.1.1.271). Catalysed by GDP-L-fucose synthase: fcl (TspCOW1_20970).

[GDP-DDmanHep biosynthesis, sedoheptulose-7P => GDP-DDmanHep (module M01028, partly present)]
(1) Sedoheptulose 7-phosphate <=> D-glycero-alpha-D-manno-Heptose 7-phosphate (R09769, EC 5.3.1.28). Catalysed by D-sedoheptulose 7-phosphate isomerase: gmhA (TspCOW1_33000).
(2) D-glycero-alpha-D-manno-Heptose 7-phosphate => D-glycero-alpha-D-manno-Heptose 1,7-bisphosphate. Reaction R09770.
(3) D-glycero-alpha-D-manno-Heptose 1,7-bisphosphate => D-glycero-alpha-D-manno-Heptose 1-phosphate. D-glycero-alpha-D-manno-Heptose 1,7-bisphosphate + H2O <=> D-glycero-alpha-D-manno-Heptose 1-phosphate + Orthophosphate (R09771, EC 3.1.3.83). Catalysed by D-glycero-D-manno-heptose 1,7-bisphosphate phosphatase: TspCOW1_25310.
(4) D-glycero-alpha-D-manno-Heptose 1-phosphate => GDP-D-glycero-alpha-D-manno-heptose. Reaction R09772.

[UDP-GalNAcA biosynthesis, UDP-GlcNAc => UDP-GalNAcA (module M01036, partly present)]
(1) UDP-N-acetyl-alpha-D-glucosamine => UDP-N-acetyl-2-amino-2-deoxy-D-glucuronate. UDP-N-acetyl-alpha-D-glucosamine + 2 NAD+ + H2O <=> UDP-N-acetyl-2-amino-2-deoxy-D-glucuronate + 2 NADH + 2 H+ (R00421, EC 1.1.1.136). Catalysed by UDP-N-acetyl-D-glucosamine/UDP-N-acetyl-D-galactosamine dehydrogenase: wbpO (TspCOW1_03150).
(2) UDP-N-acetyl-2-amino-2-deoxy-D-glucuronate <=> UDP-N-acetyl-D-galactosaminuronic acid. Reaction R08706.
(3) From the substrate of step 1: UDP-N-acetyl-alpha-D-glucosamine => UDP-N-acetyl-D-galactosamine. Reaction R00418.
(4) UDP-N-acetyl-D-galactosamine => UDP-N-acetyl-D-galactosaminuronic acid. UDP-N-acetyl-D-galactosamine + 2 NAD+ + H2O <=> UDP-N-acetyl-D-galactosaminuronic acid + 2 NADH + 2 H+ (R06894, EC 1.1.1.-). Catalysed by UDP-N-acetyl-D-glucosamine/UDP-N-acetyl-D-galactosamine dehydrogenase: wbpO.

[Further reactions]
  UDP-glucose => UDP-glucuronate. UDP-glucose + H2O + 2 NAD+ <=> UDP-glucuronate + 2 NADH + 2 H+ (R00286, EC 1.1.1.22). Catalysed by UDPglucose 6-dehydrogenase: TspCOW1_30810.
  Sedoheptulose 7-phosphate <=> D-glycero-beta-D-manno-Heptose 7-phosphate (R05645, EC 5.3.1.28). Catalysed by D-sedoheptulose 7-phosphate isomerase: gmhA.
  D-glycero-beta-D-manno-Heptose 1,7-bisphosphate => D-glycero-beta-D-manno-Heptose 1-phosphate. D-glycero-beta-D-manno-Heptose 1,7-bisphosphate + H2O <=> D-glycero-beta-D-manno-Heptose 1-phosphate + Orthophosphate (R05647, EC 3.1.3.82). Catalysed by D-glycero-D-manno-heptose 1,7-bisphosphate phosphatase: TspCOW1_25310.
  CDP-4-dehydro-6-deoxy-D-glucose => CDP-4-dehydro-3,6-dideoxy-D-glucose. CDP-4-dehydro-3,6-dideoxy-D-glucose + NAD+ + H2O <=> CDP-4-dehydro-6-deoxy-D-glucose + NADH + H+ (R03391, EC 1.17.1.1). Catalysed by CDP-4-dehydro-6-deoxyglucose reductase, E3: ascD (TspCOW1_18000), TspCOW1_24110, TspCOW1_25760.
  CDP-4-dehydro-6-deoxy-D-glucose => CDP-4-dehydro-3,6-dideoxy-D-glucose. CDP-4-dehydro-3,6-dideoxy-D-glucose + NADP+ + H2O <=> CDP-4-dehydro-6-deoxy-D-glucose + NADPH + H+ (R03392, EC 1.17.1.1). Catalysed by CDP-4-dehydro-6-deoxyglucose reductase, E3: ascD, TspCOW1_24110, TspCOW1_25760.
  UDP-N-acetyl-alpha-D-glucosamine <=> UDP-N-acetyl-D-mannosamine (R00420, EC 5.1.3.14). Catalysed by UDP-N-acetylglucosamine 2-epimerase (non-hydrolysing): TspCOW1_03330.
  D-Mannose 1-phosphate <=> GDP-mannose. GTP + D-Mannose 1-phosphate <=> Diphosphate + GDP-mannose (R00885, EC 2.7.7.13). Catalysed by mannose-1-phosphate guanylyltransferase / mannose-6-phosphate isomerase: xanB (TspCOW1_04700).
  D-Glucose 1-phosphate <=> UDP-glucose. UTP + D-Glucose 1-phosphate <=> Diphosphate + UDP-glucose (R00289, EC 2.7.7.9). Catalysed by UTP--glucose-1-phosphate uridylyltransferase: TspCOW1_04870.
  N-Acetyl-alpha-D-glucosamine 1-phosphate => UDP-N-acetyl-alpha-D-glucosamine. UTP + N-Acetyl-alpha-D-glucosamine 1-phosphate <=> Diphosphate + UDP-N-acetyl-alpha-D-glucosamine (R00416, EC 2.7.7.23). Catalysed by bifunctional UDP-N-acetylglucosamine pyrophosphorylase / glucosamine-1-phosphate N-acetyltransferase: glmU (TspCOW1_24980).

[Modules complete in this genome]
  CMP-KDO biosynthesis, ribulose-5P => CMP-KDO (M00063)
  dTDP-L-Rha biosynthesis, Glc-1P => dTDP-L-Rha (M00793)
  GDP-L-Fuc biosynthesis, GDP-Man => GDP-L-Fuc (M01016)
